Organism: Mytilinidion resinicola. Proteins placed by automatic annotation (unreviewed entries).

Other members. Genes: BDZ99DRAFT_382639 (A0A6A6YXD2)

Pathway: ergosterol biosynthesis (steroid metabolism) in Mytilinidion resinicola.
